EMBL GEMs Mucilaginibacter lappiensis ATCC BAA 1855: Lipopolysaccharide Biosynthesis / Recycling
Organism: Mucilaginibacter lappiensis ATCC BAA 1855
35 reactions and 25 genes.
The model file names no subsystems; reactions are grouped by the subsystem or pathway that their identifiers have in BiGG, VMH, KEGG or MetaCyc, so a group may be only a fragment of its pathway.

reaction | equation | compartment | EC | gene rule | PMID
K2L4Aabctex: KDO(2)-lipid IV A transport via ABC system (periplasm to extracellular) | ATP [cytosol] + H2O [cytosol] + KDO(2)-lipid IV(A) [periplasm] => ADP [cytosol] + H+ [cytosol] + Phosphate [cytosol] + KDO(2)-lipid IV(A) [extracellular space] | several | - | - | -
KDOPS: 3-deoxy -D-manno-octulosonic -acid 8-phosphate synthase | D-Arabinose 5-phosphate + H2O + Phosphoenolpyruvate => 3-Deoxy-D-manno-octulosonate 8-phosphate + Phosphate | cytosol | 2.5.1.55 | WP_084191981.1 | -
KDOPP: 3-deoxy-manno-octulosonate-8-phosphatase | H2O + 3-Deoxy-D-manno-octulosonate 8-phosphate => 3-Deoxy-D-manno-2-octulosonate + Phosphate | cytosol | 3.1.3.45 | WP_076372121.1 | -
KDOCT2: 3-deoxy-manno-octulosonate cytidylyltransferase | CTP + 3-Deoxy-D-manno-2-octulosonate => CMP-3-deoxy-D-manno-octulosonate + Diphosphate | cytosol | 2.7.7.38 | WP_076374289.1 | -
MOAT: 3-deoxy-D-manno-octulosonic acid transferase | CMP-3-deoxy-D-manno-octulosonate + 2,3,2'3'-Tetrakis(beta-hydroxymyristoyl)-D-glucosaminyl-1,6-beta-D-glucosamine 1,4'-bisphosphate => CMP + H+ + KDO-lipid IV(A) | cytosol | 2.4.99.12 | WP_076378970.1 | -
MOAT2: 3-deoxy-D-manno-octulosonic acid transferase | CMP-3-deoxy-D-manno-octulosonate + KDO-lipid IV(A) => CMP + H+ + KDO(2)-lipid IV(A) | cytosol | 2.4.99.13 | WP_076378970.1 | -
EDTXS1: Endotoxin Synthesis (lauroyl transferase) | Dodecanoyl-ACP (n-C12:0ACP) + KDO(2)-lipid IV(A) => Acyl carrier protein + KDO(2)-lipid IV(A) with laurate | cytosol | 2.3.1.241 | WP_076370251.1 | -
UAGAAT: UDP-N-acetylglucosamine acyltransferase | (R)-3-Hydroxytetradecanoyl-[acyl-carrier protein] + UDP-N-acetyl-D-glucosamine <=> Acyl carrier protein + UDP-3-O-(3-hydroxytetradecanoyl)-N-acetylglucosamine | cytosol | 2.3.1.129 | WP_076371333.1 | -
UHGADA: UDP-3-O-acetylglucosamine deacetylase | H2O + UDP-3-O-(3-hydroxytetradecanoyl)-N-acetylglucosamine => Acetate + UDP-3-O-(3-hydroxytetradecanoyl)-D-glucosamine | cytosol | 3.5.1.108 | WP_076371331.1 | -
U23GAAT: UDP-3-O-(3-hydroxymyristoyl)glucosamine acyltransferase | (R)-3-Hydroxytetradecanoyl-[acyl-carrier protein] + UDP-3-O-(3-hydroxytetradecanoyl)-D-glucosamine => Acyl carrier protein + H+ + UDP-2,3-bis(3-hydroxytetradecanoyl)glucosamine | cytosol | 2.3.1.191 | WP_076371329.1 | -
LPADSS: Lipid A disaccaride synthase | 2,3-Bis(3-hydroxytetradecanoyl)-beta-D-glucosaminyl 1-phosphate + UDP-2,3-bis(3-hydroxytetradecanoyl)glucosamine => H+ + Lipid A Disaccharide + UDP | cytosol | 2.4.1.182 | WP_076375990.1 | -
TDSK: Tetraacyldisaccharide 4'kinase | ATP + Lipid A Disaccharide => ADP + H+ + 2,3,2'3'-Tetrakis(beta-hydroxymyristoyl)-D-glucosaminyl-1,6-beta-D-glucosamine 1,4'-bisphosphate | cytosol | 2.7.1.130 | WP_076376132.1 | -
USHD: UDP-sugar hydrolase | H2O + UDP-2,3-bis(3-hydroxytetradecanoyl)glucosamine => 2 H+ + 2,3-Bis(3-hydroxytetradecanoyl)-beta-D-glucosaminyl 1-phosphate + UMP | cytosol | 3.6.1.54 | WP_076373891.1 | -
EDTXS2: Endotoxin Synthesis (myristoyl transferase) | KDO(2)-lipid IV(A) with laurate + Myristoyl-ACP (n-C14:0ACP) => Acyl carrier protein + KDO(2)-lipid (A) | cytosol | 2.3.1.243 | - | -
HEPT1: Heptosyltransferase I (LPS core synthesis) | ADP-L-glycero-D-manno-heptose + KDO(2)-lipid (A) => ADP + H+ + Heptosyl-kdo2-lipidA | cytosol | 2.4 | WP_076375027.1 or WP_076378223.1 | -
HEPT2: Heptosyltransferase II (LPS core synthesis) | ADP-L-glycero-D-manno-heptose + Heptosyl-kdo2-lipidA => ADP + H+ + Heptosyl-heptosyl-kdo2-lipidA | cytosol | 2 | WP_076374255.1 or WP_076375027.1 | -
GLCTR4: Glucosyltransferase (LPS core synthesis) (glucosyl-(1->4Hep1)-heptosyl-(1->3)-heptosyl-(1->5)-kdo2-lipidA) | Heptosyl-heptosyl-kdo2-lipidA + UDPglucose => H+ + UDP + Glucosyl-heptosyl-heptosyl-kdo2-lipidA | cytosol | - | WP_076372963.1 | -
HEPT5: Heptosyltransferase (LPS core synthesis) (heptosyl-(1->3Hep2)-glucosyl-(1->4Hep1)-heptosyl-(1->3)-heptosyl-(1->5)-kdo2-lipidA) | ADP-L-glycero-D-manno-heptose + Glucosyl-heptosyl-heptosyl-kdo2-lipidA => ADP + H+ + Heptosyl-glucosyl-heptosyl-heptosyl-kdo2-lipidA | cytosol | - | - | -
GM1LIPAabcpp: Geobacter metallireucens modelified lipid A transport via ABC system (periplasm) | ATP [cytosol] + H2O [cytosol] + Heptosyl-glucosyl-heptosyl-heptosyl-kdo2-lipidA [cytosol] => ADP [cytosol] + H+ [cytosol] + Phosphate [cytosol] + Heptosyl-glucosyl-heptosyl-heptosyl-kdo2-lipidA [periplasm] | several | - | WP_076375434.1 | -
LA4NTGM1pp: 4-amino-4-deoxy-L-arabinotransferase (LPS lipid A modification, periplasmic face of membrane)) | Undecaprenyl phosphate-4-amino-4-deoxy-L-arabinose + Heptosyl-glucosyl-heptosyl-heptosyl-kdo2-lipidA => Undecaprenyl phosphate + 4-Amino-4-deoxy-L-arabinose modified core oligosaccharide lipid A (G. metallireducens, variant 1) | periplasm | - | WP_076377486.1 | -
GM1LIPAabctex: G. metallireducens core lipid A transport via ABC system (periplasm to extracellular) | ATP [cytosol] + H2O [cytosol] + 4-Amino-4-deoxy-L-arabinose modified core oligosaccharide lipid A (G. metallireducens, variant 1) [periplasm] => ADP [cytosol] + H+ [cytosol] + Phosphate [cytosol] + 4-Amino-4-deoxy-L-arabinose modified core oligosaccharide lipid A (G. metallireducens, variant 1) [extracellular space] | several | - | - | -
UDCPPtppi: Undecaprenyl phosphate transport (cytoplasm to periplasm) | Undecaprenyl phosphate [periplasm] => Undecaprenyl phosphate [cytosol] | several | - | - | -
UPLA4FNT: Undecaprenyl phosphate-L-Ara4FN transferase | Undecaprenyl phosphate + Uridine 5''-diphospho-{beta}-4-deoxy-4-formamido-L-arabinose => Undecaprenyl phosphate-4-amino-4-formyl-L-arabinose + UDP | cytosol | - | WP_076370493.1 or WP_076376867.1 | -
UPLA4FNF: Undecaprenyl phosphate-L-Ara4FN formylase | H2O + Undecaprenyl phosphate-4-amino-4-formyl-L-arabinose => Formate + Undecaprenyl phosphate-4-amino-4-deoxy-L-arabinose | cytosol | - | - | -
ULA4Ntppi: Transport (cytoplasm to periplasm) | Undecaprenyl phosphate-4-amino-4-deoxy-L-arabinose [cytosol] => Undecaprenyl phosphate-4-amino-4-deoxy-L-arabinose [periplasm] | several | - | - | -
LIPAabcpp: Lipid A transport via ABC system (periplasm) | ATP [cytosol] + H2O [cytosol] + KDO(2)-lipid (A) [cytosol] => ADP [cytosol] + H+ [cytosol] + Phosphate [cytosol] + KDO(2)-lipid (A) [periplasm] | several | - | WP_076375434.1 or WP_076375924.1 | -
LIPAabctex: Lipid A transport via ABC system (periplasm to extracellular) | ATP [cytosol] + H2O [cytosol] + KDO(2)-lipid (A) [periplasm] => ADP [cytosol] + H+ [cytosol] + Phosphate [cytosol] + KDO(2)-lipid (A) [extracellular space] | several | - | - | -
S7PI: Sedoheptulose 7-phosphate isomerase | Sedoheptulose 7-phosphate => D-Glycero-D-manno-heptose 7-phosphate | cytosol | 5.3.1.28 | WP_076377645.1 | -
GMHEPK: D-glycero-D-manno-heptose 7-phosphate kinase | ATP + D-Glycero-D-manno-heptose 7-phosphate => ADP + D-Glycero-D-manno-heptose 1,7-bisphosphate + H+ | cytosol | - | WP_076377643.1 or WP_076377647.1 | -
GMHEPPA: D-glycero-D-manno-heptose 1,7-bisphosphate phosphatase | D-Glycero-D-manno-heptose 1,7-bisphosphate + H2O => D-Glycero-D-manno-heptose 1-phosphate + Phosphate | cytosol | - | WP_076378107.1 | -
GMHEPAT: D-glycero-D-manno-hepose 1-phosphate adenyltransferase | ATP + D-Glycero-D-manno-heptose 1-phosphate + H+ => ADP-D-glycero-D-manno-heptose + Diphosphate | cytosol | 2.7.7.70 | WP_076377643.1 or WP_076377647.1 | -
AGMHE: ADP-D-glycero-D-manno-heptose epimerase | ADP-D-glycero-D-manno-heptose => ADP-L-glycero-D-manno-heptose | cytosol | 5.1.3.20 | - | -
UDPGDC: UDP-glucuronate C-4'' decarboxylase | Nicotinamide adenine dinucleotide + UDP-D-glucuronate => CO2 + Nicotinamide adenine dinucleotide - reduced + UDP-4-keto-pyranose | cytosol | 1.1.1.305 | WP_076369967.1 | -
UDPKAAT: UDP-4''-ketopentose:UDP-4-amino-4-deoxy-L-arabinose aminotransferase | L-Glutamate + UDP-4-keto-pyranose <=> 2-Oxoglutarate + Uridine 5''-diphospho-{beta}-4-deoxy-4-amino-L-arabinose | cytosol | 2.6.1.87 | - | -
ULA4NFT: UDP-L-Ara4N formyltransferase | 10-Formyltetrahydrofolate + Uridine 5''-diphospho-{beta}-4-deoxy-4-amino-L-arabinose => H+ + 5,6,7,8-Tetrahydrofolate + Uridine 5''-diphospho-{beta}-4-deoxy-4-formamido-L-arabinose | cytosol | 2.1.2.13 | WP_076369967.1 | -